Pathway: Cysteine and methionine metabolism - Desulfobulbus oralis
KEGG pathway deo00270
Organism: Desulfobulbus oralis (Prokaryotes > Bacteria > Thermodesulfobacteriota > Desulfobulbus)
The steps and any description are KEGG's general ones. This genome's genes are matched to them by orthology.
Class: Metabolism > Amino acid metabolism

## Methionine biosynthesis, aspartate => homoserine => methionine (module M00017, partly present)
Step 1: L-Aspartate => 4-Phospho-L-aspartate. ATP + L-Aspartate <=> ADP + 4-Phospho-L-aspartate (R00480, EC 2.7.2.4). Catalysed by aspartate kinase: CAY53_09200.
Step 2: 4-Phospho-L-aspartate => L-Aspartate 4-semialdehyde. Reaction R02291. No gene is listed for this step.
Step 3: L-Aspartate 4-semialdehyde <=> L-Homoserine. L-Homoserine + NAD+ <=> L-Aspartate 4-semialdehyde + NADH + H+ (R01773, EC 1.1.1.3). Catalysed by homoserine dehydrogenase: CAY53_00500. Alternatively: L-Homoserine + NADP+ <=> L-Aspartate 4-semialdehyde + NADPH + H+ (R01775, EC 1.1.1.3). Catalysed by homoserine dehydrogenase: CAY53_00500.
Step 4: L-Homoserine <=> O-Succinyl-L-homoserine. Succinyl-CoA + L-Homoserine <=> CoA + O-Succinyl-L-homoserine (R01777, EC 2.3.1.46). Catalysed by homoserine O-acetyltransferase/O-succinyltransferase: CAY53_09360.
Step 5: O-Succinyl-L-homoserine => L-Cystathionine. Reaction R03260. No gene is listed for this step.
Step 6: From the product of step 3: L-Homoserine => O-Phospho-L-homoserine. Reaction R01771. No gene is listed for this step.
Step 7: O-Phospho-L-homoserine => L-Cystathionine. Reaction R13363. No gene is listed for this step.
Step 8: L-Cystathionine => L-Homocysteine. Reaction R01286. No gene is listed for this step.
Step 9: L-Homocysteine => L-Methionine. 5-Methyltetrahydrofolate + L-Homocysteine <=> Tetrahydrofolate + L-Methionine (R00946, EC 2.1.1.13). Catalysed by 5-methyltetrahydrofolate--homocysteine methyltransferase: CAY53_09960, CAY53_09965.

## Methionine degradation (module M00035, partly present)
Step 1: L-Methionine => S-Adenosyl-L-methionine. Orthophosphate + Diphosphate + S-Adenosyl-L-methionine <=> ATP + L-Methionine + H2O (R00177, EC 2.5.1.6). Catalysed by S-adenosylmethionine synthetase: CAY53_11040.
Step 2: S-Adenosyl-L-methionine => S-Adenosyl-L-homocysteine. S-Adenosyl-L-methionine + DNA cytosine <=> S-Adenosyl-L-homocysteine + 5-Methylcytosine in DNA (R04858, EC 2.1.1.37). Catalysed by DNA (cytosine-5)-methyltransferase 1: CAY53_11060.
Step 3: S-Adenosyl-L-homocysteine => L-Homocysteine. S-Adenosyl-L-homocysteine + H2O <=> Adenosine + L-Homocysteine (R00192, EC 3.13.2.1). Catalysed by adenosylhomocysteinase: CAY53_11035.
Step 4: L-Serine + L-Homocysteine => L-Cystathionine. Reaction R01290. No gene is listed for this step.

## Further reactions
* 5'-Methylthioadenosine => S-Methyl-5-thio-D-ribose 1-phosphate. 5'-Methylthioadenosine + Orthophosphate <=> Adenine + S-Methyl-5-thio-D-ribose 1-phosphate (R01402, EC 2.4.2.28). Catalysed by purine-nucleoside/S-methyl-5'-thioadenosine phosphorylase / adenosine deaminase: CAY53_03590.
* S-Methyl-5-thio-D-ribose 1-phosphate <=> S-Methyl-5-thio-D-ribulose 1-phosphate (R04420, EC 5.3.1.23). Catalysed by methylthioribose-1-phosphate isomerase: CAY53_08265.
* Methanethiol => L-Methionine. O-Acetyl-L-homoserine + Methanethiol <=> L-Methionine + Acetate (R00651, EC 2.5.1.49). Catalysed by O-acetylhomoserine (thiol)-lyase: CAY53_04755.
* 5'-Methylthioadenosine => 5'-S-Methyl-5'-thioinosine. 5'-Methylthioadenosine + H2O <=> 5'-S-Methyl-5'-thioinosine + Ammonia (R09660, EC 3.5.4.31). Catalysed by 5-methylthioadenosine/S-adenosylhomocysteine deaminase: CAY53_11905.
* S-Inosyl-L-homocysteine => S-Adenosyl-L-homocysteine. S-Adenosyl-L-homocysteine + H2O <=> S-Inosyl-L-homocysteine + Ammonia (R00193, EC 3.5.4.28). Catalysed by 5-methylthioadenosine/S-adenosylhomocysteine deaminase: CAY53_11905.
* L-Homoserine => O-Acetyl-L-homoserine. Acetyl-CoA + L-Homoserine <=> CoA + O-Acetyl-L-homoserine (R01776, EC 2.3.1.31). Catalysed by homoserine O-acetyltransferase/O-succinyltransferase: CAY53_09360.
* O-Acetyl-L-homoserine => L-Homocysteine. O-Acetyl-L-homoserine + Hydrogen sulfide <=> L-Homocysteine + Acetate (R01287, EC 2.5.1.49). Catalysed by O-acetylhomoserine (thiol)-lyase: CAY53_04755.
* O-Acetyl-L-homoserine => L-Homocysteine. O-Acetyl-L-homoserine + Thiosulfate + Thioredoxin + H+ <=> L-Homocysteine + Sulfite + Thioredoxin disulfide + Acetate (R02026). Catalysed by O-acetylhomoserine (thiol)-lyase: CAY53_04755.
* 2-Oxobutanoate <=> (S)-2-Aminobutanoate. (S)-2-Aminobutanoate + 2-Oxoglutarate <=> 2-Oxobutanoate + L-Glutamate (R10991, EC 2.6.1.42). Catalysed by branched-chain amino acid aminotransferase: CAY53_08040.
* 3-Sulfino-L-alanine => 3-Sulfinylpyruvate. 3-Sulfino-L-alanine + 2-Oxoglutarate <=> 3-Sulfinylpyruvate + L-Glutamate (R02619, EC 2.6.1.1). Catalysed by aspartate aminotransferase: CAY53_07740; aspartate aminotransferase: CAY53_09345.
* L-Cysteine <=> Mercaptopyruvate. L-Cysteine + 2-Oxoglutarate <=> Mercaptopyruvate + Glutamate (R00896, EC 2.6.1.1). Catalysed by aspartate aminotransferase: CAY53_07740; aspartate aminotransferase: CAY53_09345.
* L-Cysteate <=> 3-Sulfopyruvate. L-Cysteate + 2-Oxoglutarate <=> 3-Sulfopyruvate + L-Glutamate (R02433, EC 2.6.1.1). Catalysed by aspartate aminotransferase: CAY53_07740; aspartate aminotransferase: CAY53_09345.
* D-Cysteine => Pyruvate. D-Cysteine + H2O <=> Hydrogen sulfide + Ammonia + Pyruvate (R01874, EC 4.4.1.15). Catalysed by D-cysteine desulfhydrase: CAY53_07775, CAY53_05695.
* O-Phospho-L-serine <=> 3-Phosphonooxypyruvate. O-Phospho-L-serine + 2-Oxoglutarate <=> 3-Phosphonooxypyruvate + L-Glutamate (R04173, EC 2.6.1.52). Catalysed by phosphoserine aminotransferase: CAY53_11030.
* (2R)-3-Sulfolactate <=> 3-Sulfopyruvate. (2R)-3-Sulfolactate + NAD+ <=> 3-Sulfopyruvate + NADH + H+ (R07136, EC 1.1.1.37). Catalysed by malate dehydrogenase: CAY53_05260.
* (2R)-3-Sulfolactate => HSO3- + Pyruvate. (2R)-3-Sulfolactate <=> Pyruvate + HSO3- (R07633, EC 4.4.1.24). Catalysed by (2R)-sulfolactate sulfo-lyase subunit alpha: CAY53_05295; (2R)-sulfolactate sulfo-lyase subunit beta: CAY53_05300.
